A KEGG organism pathway
Organism: Parasphingorhabdus halotolerans (Prokaryotes > Bacteria > Alphaproteobacteria > Parasphingorhabdus)
Derived from the reference map by orthology, which does not show that the pathway is active here.

[Reaction sequence 1 (genes listed for only part of it)]
1) Acetyl-CoA + Oxaloacetate <=> Citrate. Citrate + CoA <=> Acetyl-CoA + H2O + Oxaloacetate (R00351, EC 2.3.3.1). Catalysed by citrate synthase: HF685_01235.
2) Citrate <=> cis-Aconitate. Reaction R01325. No gene is listed for this step.
3) cis-Aconitate <=> Isocitrate. Reaction R01900. No gene is listed for this step.
4) Isocitrate => Glyoxylate. Isocitrate <=> Succinate + Glyoxylate (R00479, EC 4.1.3.1). Catalysed by isocitrate/methylisocitrate lyase: HF685_04805.
5) Acetyl-CoA + Glyoxylate <=> (S)-Malate. (S)-Malate + CoA <=> Acetyl-CoA + H2O + Glyoxylate (R00472, EC 2.3.3.9). Catalysed by malate synthase: HF685_15790.
6) (S)-Malate <=> Oxaloacetate. (S)-Malate + NAD+ <=> Oxaloacetate + NADH + H+ (R00342, EC 1.1.1.37). Catalysed by malate dehydrogenase: mdh (HF685_10005).

[Reaction sequence 2 (genes listed for only part of it)]
1) Propanoyl-CoA => (S)-Methylmalonyl-CoA. ATP + Propanoyl-CoA + HCO3- <=> ADP + Orthophosphate + (S)-Methylmalonyl-CoA (R01859, EC 6.4.1.3). Catalysed by propionyl-CoA carboxylase alpha subunit: HF685_02310; propionyl-CoA carboxylase beta subunit: HF685_02360.
2) (S)-Methylmalonyl-CoA => (R)-Methylmalonyl-CoA. Reaction R02765. No gene is listed for this step.
3) (R)-Methylmalonyl-CoA <=> Succinyl-CoA (R00833, EC 5.4.99.2). Catalysed by methylmalonyl-CoA mutase: scpA (HF685_02325).

[Further reactions]
Acetyl-CoA => Acetoacetyl-CoA. 2 Acetyl-CoA <=> CoA + Acetoacetyl-CoA (R00238, EC 2.3.1.9). Catalysed by acetyl-CoA C-acetyltransferase: HF685_03915, HF685_05580, HF685_09165, HF685_10690, HF685_12205, HF685_12240, HF685_14015.
2-Phosphoglycolate => Glycolate. 2-Phosphoglycolate + H2O <=> Glycolate + Orthophosphate (R01334, EC 3.1.3.18). Catalysed by phosphoglycolate phosphatase: HF685_15125.
Glycine => L-Serine. 5,10-Methylenetetrahydrofolate + Glycine + H2O <=> Tetrahydrofolate + L-Serine (R00945, EC 2.1.2.1). Catalysed by glycine hydroxymethyltransferase: HF685_00160.
Hydroxypyruvate => D-Glycerate. D-Glycerate + NAD+ <=> Hydroxypyruvate + NADH + H+ (R01388, EC 1.1.1.26). Catalysed by glyoxylate reductase: HF685_03925.
Glycine => Ammonia. Glycine + Tetrahydrofolate + NAD+ <=> 5,10-Methylenetetrahydrofolate + Ammonia + CO2 + NADH + H+ (R01221, EC 1.4.1.27). Catalysed by glycine cleavage system P protein (glycine dehydrogenase) subunit 1: HF685_06720; glycine cleavage system P protein (glycine dehydrogenase) subunit 2: HF685_06715; dihydrolipoyl dehydrogenase: lpdA (HF685_02265); glycine cleavage system T protein (aminomethyltransferase): gcvT (HF685_06730); glycine cleavage system H protein: gcvH (HF685_06725).
Glycolate <=> Glyoxylate. Glycolate + NAD+ <=> Glyoxylate + NADH + H+ (R00717, EC 1.1.1.26). Catalysed by glyoxylate reductase: HF685_03925.
L-Glutamate => L-Glutamine. ATP + L-Glutamate + Ammonia <=> ADP + Orthophosphate + L-Glutamine (R00253, EC 6.3.1.2). Catalysed by glutamine synthetase: glnA (HF685_12505).
Acetate => Acetyl-CoA. ATP + Acetate + CoA <=> AMP + Diphosphate + Acetyl-CoA (R00235, EC 6.2.1.1). Catalysed by acetyl-CoA synthetase: acs (HF685_11190).
4-Hydroxy-2-oxoglutarate <=> Pyruvate + Glyoxylate (R00470, EC 4.1.3.42). Catalysed by 2-dehydro-3-deoxyphosphogluconate aldolase / (4S)-4-hydroxy-2-oxoglutarate aldolase: eda (HF685_13580).

The pathway described above: Glyoxylate and dicarboxylate metabolism - Parasphingorhabdus halotolerans
KEGG pathway phao00630
Class: Metabolism > Carbohydrate metabolism

[Modules complete in this genome]
Glycine cleavage system (M00621)
